Lipid IV(A) biosynthesis in Denitromonas halophila

Class: Glycolipid biosynthesis. Proteins placed by automatic annotation (unreviewed entries).

Sub-pathway: lipid IV(A) from (3R)-3-hydroxytetradecanoyl-[acyl-carrier-protein] and UDP-N-acetyl-alpha-D-glucosamine
Step 1 of 6: acyl-[acyl-carrier-protein]--UDP-N-acetylglucosamine O-acyltransferase (EC 2.3.1.129). Genes: lpxA (FHP91_14110, A0A558EML3)
  a (3R)-hydroxyacyl-[ACP] + UDP-N-acetyl-alpha-D-glucosamine = a UDP-3-O-[(3R)-3-hydroxyacyl]-N-acetyl-alpha-D-glucosamine + holo-[ACP] [RHEA:67812]
Step 2 of 6: UDP-3-O-acyl-N-acetylglucosamine deacetylase (EC 3.5.1.108). Genes: lpxC (FHP91_11245, A0A557QSW7)
  a UDP-3-O-[(3R)-3-hydroxyacyl]-N-acetyl-alpha-D-glucosamine + H2O = a UDP-3-O-[(3R)-3-hydroxyacyl]-alpha-D-glucosamine + acetate [RHEA:67816]
Step 4 of 6: UDP-2,3-diacylglucosamine diphosphatase (EC 3.6.1.54). Genes: lpxH (FHP91_06430, A0A557QZ02)
  UDP-2-N,3-O-bis[(3R)-3-hydroxytetradecanoyl]-alpha-D-glucosamine + H2O = 2-N,3-O-bis[(3R)-3-hydroxytetradecanoyl]-alpha-D-glucosaminyl 1-phosphate + UMP + 2 H(+) [RHEA:25213]
Step 6 of 6: tetraacyldisaccharide 4'-kinase (EC 2.7.1.130). Genes: lpxK (FHP91_06915, A0A557QYY3)
  a lipid A disaccharide + ATP = a lipid IVA + ADP + H(+) [RHEA:67840]
